A KEGG organism pathway
Organism: Pistricoccus aurantiacus (Prokaryotes > Bacteria > other Gammaproteobacteria > Pistricoccus)
Genes are placed on KEGG's reference pathway by orthology. The organism may not use every step.

[Reaction sequence 1]
(1) L-Aspartate => 4-Phospho-L-aspartate. ATP + L-Aspartate <=> ADP + 4-Phospho-L-aspartate (R00480, EC 2.7.2.4). Catalysed by aspartate kinase: FGL86_01900.
(2) 4-Phospho-L-aspartate => L-Aspartate 4-semialdehyde. L-Aspartate 4-semialdehyde + Orthophosphate + NADP+ <=> 4-Phospho-L-aspartate + NADPH + H+ (R02291, EC 1.2.1.11). Catalysed by aspartate-semialdehyde dehydrogenase: asd (FGL86_15595).
(3) L-Aspartate 4-semialdehyde => (2S,4S)-4-Hydroxy-2,3,4,5-tetrahydrodipicolinate. L-Aspartate 4-semialdehyde + Pyruvate <=> (2S,4S)-4-Hydroxy-2,3,4,5-tetrahydrodipicolinate + H2O (R10147, EC 4.3.3.7). Catalysed by 4-hydroxy-tetrahydrodipicolinate synthase: FGL86_07980.
(4) (2S,4S)-4-Hydroxy-2,3,4,5-tetrahydrodipicolinate => 2,3,4,5-Tetrahydrodipicolinate. 2,3,4,5-Tetrahydrodipicolinate + NAD+ + H2O <=> (2S,4S)-4-Hydroxy-2,3,4,5-tetrahydrodipicolinate + NADH + H+ (R04198, EC 1.17.1.8). Catalysed by 4-hydroxy-tetrahydrodipicolinate reductase: dapB (FGL86_05310). Alternatively: 2,3,4,5-Tetrahydrodipicolinate + NADP+ + H2O <=> (2S,4S)-4-Hydroxy-2,3,4,5-tetrahydrodipicolinate + NADPH + H+ (R04199, EC 1.17.1.8). Catalysed by 4-hydroxy-tetrahydrodipicolinate reductase: dapB.
(5) 2,3,4,5-Tetrahydrodipicolinate => N-Succinyl-2-L-amino-6-oxoheptanedioate. Succinyl-CoA + 2,3,4,5-Tetrahydrodipicolinate + H2O <=> CoA + N-Succinyl-2-L-amino-6-oxoheptanedioate (R04365, EC 2.3.1.117). Catalysed by 2,3,4,5-tetrahydropyridine-2,6-dicarboxylate N-succinyltransferase: dapD (FGL86_06615).
(6) N-Succinyl-2-L-amino-6-oxoheptanedioate <=> N-Succinyl-LL-2,6-diaminoheptanedioate. N-Succinyl-LL-2,6-diaminoheptanedioate + 2-Oxoglutarate <=> N-Succinyl-2-L-amino-6-oxoheptanedioate + L-Glutamate (R04475, EC 2.6.1.17). Catalysed by acetylornithine/N-succinyldiaminopimelate aminotransferase: FGL86_00830; N-succinyldiaminopimelate aminotransferase: dapC (FGL86_06620).
(7) N-Succinyl-LL-2,6-diaminoheptanedioate => LL-2,6-Diaminoheptanedioate. N-Succinyl-LL-2,6-diaminoheptanedioate + H2O <=> Succinate + LL-2,6-Diaminoheptanedioate (R02734, EC 3.5.1.18). Catalysed by succinyl-diaminopimelate desuccinylase: dapE (FGL86_06610).
(8) LL-2,6-Diaminoheptanedioate <=> meso-2,6-Diaminoheptanedioate (R02735, EC 5.1.1.7). Catalysed by diaminopimelate epimerase: dapF (FGL86_05085).
(9) meso-2,6-Diaminoheptanedioate => L-Lysine. meso-2,6-Diaminoheptanedioate <=> L-Lysine + CO2 (R00451, EC 4.1.1.20). Catalysed by diaminopimelate decarboxylase: lysA (FGL86_05090).

[Further reactions]
- meso-2,6-Diaminoheptanedioate => UDP-N-acetylmuramoyl-L-alanyl-gamma-D-glutamyl-meso-2,6-diaminopimelate. ATP + UDP-N-acetylmuramoyl-L-alanyl-D-glutamate + meso-2,6-Diaminoheptanedioate <=> ADP + Orthophosphate + UDP-N-acetylmuramoyl-L-alanyl-gamma-D-glutamyl-meso-2,6-diaminopimelate (R02788, EC 6.3.2.13). Catalysed by UDP-N-acetylmuramoyl-L-alanyl-D-glutamate--2,6-diaminopimelate ligase: FGL86_14610.
- UDP-N-acetylmuramoyl-L-alanyl-gamma-D-glutamyl-meso-2,6-diaminopimelate => UDP-N-acetylmuramoyl-L-alanyl-D-glutamyl-6-carboxy-L-lysyl-D-alanyl-D-alanine. ATP + UDP-N-acetylmuramoyl-L-alanyl-gamma-D-glutamyl-meso-2,6-diaminopimelate + D-Alanyl-D-alanine <=> ADP + Orthophosphate + UDP-N-acetylmuramoyl-L-alanyl-D-glutamyl-6-carboxy-L-lysyl-D-alanyl-D-alanine (R04617, EC 6.3.2.10). Catalysed by UDP-N-acetylmuramoyl-tripeptide--D-alanyl-D-alanine ligase: murF (FGL86_14605).
- L-Homoserine <=> L-Aspartate 4-semialdehyde. L-Homoserine + NAD+ <=> L-Aspartate 4-semialdehyde + NADH + H+ (R01773, EC 1.1.1.3). Catalysed by homoserine dehydrogenase: FGL86_07745.
- L-Homoserine <=> L-Aspartate 4-semialdehyde. L-Homoserine + NADP+ <=> L-Aspartate 4-semialdehyde + NADPH + H+ (R01775, EC 1.1.1.3). Catalysed by homoserine dehydrogenase: FGL86_07745.

This pathway is Lysine biosynthesis - Pistricoccus aurantiacus.
KEGG pathway paur00300
Class: Metabolism > Amino acid metabolism

[Modules complete in this genome]
- Lysine biosynthesis, succinyl-DAP pathway, aspartate => lysine (M00016)
